Pathway: Peptidoglycan biosynthesis - Tritonibacter scottomollicae
KEGG pathway tsco00550
Organism: Tritonibacter scottomollicae (Prokaryotes > Bacteria > Alphaproteobacteria > Tritonibacter)
Genes are placed on KEGG's reference pathway by orthology. The organism may not use every step.
Class: Metabolism > Glycan biosynthesis and metabolism

Reactions
UDP-N-acetyl-alpha-D-glucosamine => UDP-N-acetyl-3-(1-carboxyvinyl)-D-glucosamine. Phosphoenolpyruvate + UDP-N-acetyl-alpha-D-glucosamine <=> UDP-N-acetyl-3-(1-carboxyvinyl)-D-glucosamine + Orthophosphate (R00660, EC 2.5.1.7). Catalysed by UDP-N-acetylglucosamine 1-carboxyvinyltransferase: murA (R1T40_18260).
UDP-N-acetyl-3-(1-carboxyvinyl)-D-glucosamine => UDP-N-acetylmuramate. UDP-N-acetylmuramate + NAD+ <=> UDP-N-acetyl-3-(1-carboxyvinyl)-D-glucosamine + NADH + H+ (R03191, EC 1.3.1.98). Catalysed by UDP-N-acetylmuramate dehydrogenase: murB (R1T40_02240).
UDP-N-acetylmuramate => UDP-N-acetylmuramoyl-L-alanine. ATP + UDP-N-acetylmuramate + L-Alanine <=> ADP + Orthophosphate + UDP-N-acetylmuramoyl-L-alanine (R03193, EC 6.3.2.8). Catalysed by UDP-N-acetylmuramate--alanine ligase: murC (R1T40_02225).
UDP-N-acetylmuramoyl-L-alanine => UDP-N-acetylmuramoyl-L-alanyl-D-glutamate. ATP + UDP-N-acetylmuramoyl-L-alanine + D-Glutamate <=> ADP + Orthophosphate + UDP-N-acetylmuramoyl-L-alanyl-D-glutamate (R02783, EC 6.3.2.9). Catalysed by UDP-N-acetylmuramoylalanine--D-glutamate ligase: murD (R1T40_02195).
UDP-N-acetylmuramoyl-L-alanyl-gamma-D-glutamyl-L-lysine + D-Alanyl-D-alanine => UDPMurNAc(oyl-L-Ala-D-gamma-Glu-L-Lys-D-Ala-D-Ala). ATP + UDP-N-acetylmuramoyl-L-alanyl-gamma-D-glutamyl-L-lysine + D-Alanyl-D-alanine <=> ADP + Orthophosphate + UDPMurNAc(oyl-L-Ala-D-gamma-Glu-L-Lys-D-Ala-D-Ala) (R04573, EC 6.3.2.10). Catalysed by UDP-N-acetylmuramoyl-tripeptide--D-alanyl-D-alanine ligase: murF (R1T40_02185).
UDPMurNAc(oyl-L-Ala-D-gamma-Glu-L-Lys-D-Ala-D-Ala) + di-trans,poly-cis-Undecaprenyl phosphate => MurAc(oyl-L-Ala-D-gamma-Glu-L-Lys-D-Ala-D-Ala)-diphospho-undecaprenol. UDPMurNAc(oyl-L-Ala-D-gamma-Glu-L-Lys-D-Ala-D-Ala) + di-trans,poly-cis-Undecaprenyl phosphate <=> UMP + MurAc(oyl-L-Ala-D-gamma-Glu-L-Lys-D-Ala-D-Ala)-diphospho-undecaprenol (R05629, EC 2.7.8.13). Catalysed by phospho-N-acetylmuramoyl-pentapeptide-transferase: mraY (R1T40_02190).
MurAc(oyl-L-Ala-D-gamma-Glu-L-Lys-D-Ala-D-Ala)-diphospho-undecaprenol => Undecaprenyl-diphospho-N-acetylmuramoyl-(N-acetylglucosamine)-L-alanyl-gamma-D-glutamyl-L-lysyl-D-alanyl-D-alanine. MurAc(oyl-L-Ala-D-gamma-Glu-L-Lys-D-Ala-D-Ala)-diphospho-undecaprenol + UDP-N-acetyl-alpha-D-glucosamine <=> Undecaprenyl-diphospho-N-acetylmuramoyl-(N-acetylglucosamine)-L-alanyl-gamma-D-glutamyl-L-lysyl-D-alanyl-D-alanine + UDP (R05662, EC 2.4.1.227). Catalysed by UDP-N-acetylglucosamine--N-acetylmuramyl-(pentapeptide) pyrophosphoryl-undecaprenol N-acetylglucosamine transferase: R1T40_02220.
UDP-N-acetylmuramoyl-L-alanyl-D-glutamate => UDP-N-acetylmuramoyl-L-alanyl-gamma-D-glutamyl-meso-2,6-diaminopimelate. ATP + UDP-N-acetylmuramoyl-L-alanyl-D-glutamate + meso-2,6-Diaminoheptanedioate <=> ADP + Orthophosphate + UDP-N-acetylmuramoyl-L-alanyl-gamma-D-glutamyl-meso-2,6-diaminopimelate (R02788, EC 6.3.2.13). Catalysed by UDP-N-acetylmuramoyl-L-alanyl-D-glutamate--2,6-diaminopimelate ligase: R1T40_02180.
UDP-N-acetylmuramoyl-L-alanyl-gamma-D-glutamyl-meso-2,6-diaminopimelate + D-Alanyl-D-alanine => UDP-N-acetylmuramoyl-L-alanyl-D-glutamyl-6-carboxy-L-lysyl-D-alanyl-D-alanine. ATP + UDP-N-acetylmuramoyl-L-alanyl-gamma-D-glutamyl-meso-2,6-diaminopimelate + D-Alanyl-D-alanine <=> ADP + Orthophosphate + UDP-N-acetylmuramoyl-L-alanyl-D-glutamyl-6-carboxy-L-lysyl-D-alanyl-D-alanine (R04617, EC 6.3.2.10). Catalysed by UDP-N-acetylmuramoyl-tripeptide--D-alanyl-D-alanine ligase: murF.
UDP-N-acetylmuramoyl-L-alanyl-D-glutamyl-6-carboxy-L-lysyl-D-alanyl-D-alanine + di-trans,poly-cis-Undecaprenyl phosphate => Undecaprenyl-diphospho-N-acetylmuramoyl-L-alanyl-D-glutamyl-meso-2,6-diaminopimeloyl-D-alanyl-D-alanine. UDP-N-acetylmuramoyl-L-alanyl-D-glutamyl-6-carboxy-L-lysyl-D-alanyl-D-alanine + di-trans,poly-cis-Undecaprenyl phosphate <=> UMP + Undecaprenyl-diphospho-N-acetylmuramoyl-L-alanyl-D-glutamyl-meso-2,6-diaminopimeloyl-D-alanyl-D-alanine (R05630, EC 2.7.8.13). Catalysed by phospho-N-acetylmuramoyl-pentapeptide-transferase: mraY.
Undecaprenyl-diphospho-N-acetylmuramoyl-L-alanyl-D-glutamyl-meso-2,6-diaminopimeloyl-D-alanyl-D-alanine => Undecaprenyl-diphospho-N-acetylmuramoyl-(N-acetylglucosamine)-L-alanyl-D-glutamyl-meso-2,6-diaminopimeloyl-D-alanyl-D-alanine. Undecaprenyl-diphospho-N-acetylmuramoyl-L-alanyl-D-glutamyl-meso-2,6-diaminopimeloyl-D-alanyl-D-alanine + UDP-N-acetyl-alpha-D-glucosamine <=> Undecaprenyl-diphospho-N-acetylmuramoyl-(N-acetylglucosamine)-L-alanyl-D-glutamyl-meso-2,6-diaminopimeloyl-D-alanyl-D-alanine + UDP (R05032, EC 2.4.1.227). Catalysed by UDP-N-acetylglucosamine--N-acetylmuramyl-(pentapeptide) pyrophosphoryl-undecaprenol N-acetylglucosamine transferase: R1T40_02220.
UDP-N-acetyl-3-(1-carboxyvinyl)-D-glucosamine => UDP-N-acetylmuramate. UDP-N-acetylmuramate + NADP+ <=> UDP-N-acetyl-3-(1-carboxyvinyl)-D-glucosamine + NADPH + H+ (R03192, EC 1.3.1.98). Catalysed by UDP-N-acetylmuramate dehydrogenase: murB.
D-Alanine <=> D-Alanyl-D-alanine. ATP + 2 D-Alanine <=> ADP + Orthophosphate + D-Alanyl-D-alanine (R01150, EC 6.3.2.4). Catalysed by D-alanine-D-alanine ligase: R1T40_02245.
trans,trans-Farnesyl diphosphate => di-trans,poly-cis-Undecaprenyl diphosphate. trans,trans-Farnesyl diphosphate + 8 Isopentenyl diphosphate <=> di-trans,poly-cis-Undecaprenyl diphosphate + 8 Diphosphate (R06447, EC 2.5.1.31). Catalysed by undecaprenyl diphosphate synthase: R1T40_04915.
di-trans,poly-cis-Undecaprenyl diphosphate => di-trans,poly-cis-Undecaprenyl phosphate. di-trans,poly-cis-Undecaprenyl diphosphate + H2O <=> di-trans,poly-cis-Undecaprenyl phosphate + Orthophosphate (R05627, EC 3.6.1.27). Catalysed by undecaprenyl-diphosphatase: R1T40_17090.

Other genes on the map
mtgA (R1T40_17075): monofunctional biosynthetic peptidoglycan transglycosylase [K03814; EC 2.4.99.28]
R1T40_03855: PBP1A family penicillin-binding protein [K05366; EC 2.4.99.28, 3.4.16.4]
pbpC (R1T40_17335): penicillin-binding protein 1C [K05367; EC 2.4.99.28]
ftsW (R1T40_02215): putative lipid II flippase FtsW [K03588; EC 2.4.99.28]
rodA (R1T40_20440): rod shape-determining protein RodA [K05837; EC 2.4.99.28]
mrdA (R1T40_20445): penicillin-binding protein 2 [K05515; EC 3.4.16.4]
R1T40_02175: penicillin-binding protein 2 [K03587; EC 3.4.16.4]
R1T40_13235: D-alanyl-D-alanine carboxypeptidase family protein [K07258; EC 3.4.16.4]
R1T40_20645: D-alanyl-D-alanine carboxypeptidase family protein [K07258; EC 3.4.16.4]
dacB (R1T40_20575): D-alanyl-D-alanine carboxypeptidase/D-alanyl-D-alanine-endopeptidase [K07259; EC 3.4.16.4, 3.4.21.-]
